L-tryptophan biosynthesis in Winslowiella iniecta

Class: Amino-acid biosynthesis. Proteins placed by automatic annotation (unreviewed entries).

Sub-pathway: L-tryptophan from chorismate
Step 1 of 5: anthranilate synthase (EC 4.1.3.27). Genes: NG42_20180 (A0A0L7SWM4)
  chorismate + L-glutamine = anthranilate + pyruvate + L-glutamate + H(+) [RHEA:21732]
Step 2 of 5: anthranilate phosphoribosyltransferase (EC 2.4.2.18). Genes: trpD (NG42_20170, A0A0L7SX62)
  N-(5-phospho-beta-D-ribosyl)anthranilate + diphosphate = 5-phospho-alpha-D-ribose 1-diphosphate + anthranilate [RHEA:11768]
Step 4 of 5: indole-3-glycerol-phosphate synthase (EC 4.1.1.48); phosphoribosylanthranilate isomerase (EC 5.3.1.24). Genes: trpC (NG42_20165, A0A0L7SWR6)
  1-(2-carboxyphenylamino)-1-deoxy-D-ribulose 5-phosphate + H(+) = (1S,2R)-1-C-(indol-3-yl)glycerol 3-phosphate + CO2 + H2O [RHEA:23476]
  N-(5-phospho-beta-D-ribosyl)anthranilate = 1-(2-carboxyphenylamino)-1-deoxy-D-ribulose 5-phosphate [RHEA:21540]
Step 5 of 5: tryptophan synthase (EC 4.2.1.20). Genes: trpA (NG42_20155, A0A0L7SZ70), trpB (NG42_20160, A0A0L7SZM3)
  (1S,2R)-1-C-(indol-3-yl)glycerol 3-phosphate + L-serine = D-glyceraldehyde 3-phosphate + L-tryptophan + H2O [RHEA:10532]
